S-adenosyl-L-methionine biosynthesis in Amycolatopsis marina

Class: Amino-acid biosynthesis. Proteins placed by automatic annotation (unreviewed entries).

Sub-pathway: S-adenosyl-L-methionine from L-methionine
Step 1 of 1: methionine adenosyltransferase (EC 2.5.1.6). Genes: metK (SAMN05216266_106196, A0A1I0ZB45), metK (SAMN05216266_110219, A0A1I1AZW6)
  L-methionine + ATP + H2O = S-adenosyl-L-methionine + phosphate + diphosphate [RHEA:21080]
